Pyrimidine metabolism in Bacillus selenitireducens MLS10
Subsystem of EMBL GEMs Bacillus selenitireducens MLS10, a genome-scale metabolic model of Bacillus selenitireducens MLS10. It holds 5 reactions and 4 genes.
The model file names no subsystems; reactions are grouped by the subsystem or pathway that their identifiers have in BiGG, VMH, KEGG or MetaCyc, so a group may be only a fragment of its pathway.

1. DCMP deaminase, EC 3.5.4.12
   DCMP + H+ + H2O <-> DUMP + Ammonium  (cytosol)
   Genes: WP_049773737.1

2. DCTP deaminase, EC 3.5.4.13
   CTP + H+ + H2O -> Ammonium + UTP  (cytosol)
   Genes: WP_013171957.1

3. Pyrimidine-nucleoside phosphorylase (cytosine), EC 2.4.2.2
   Cytosine + Alpha-D-Ribose 1-phosphate -> Cytidine + Phosphate  (cytosol)
   Genes: WP_013173122.1

4. ITP:cytidine 5'-phosphotransferase, EC 2.7.1.48
   Cytidine + ITP -> CMP + H+ + IDP  (cytosol)
   Genes: WP_013173358.1

5. Uridine kinase (ITP:Uridine), EC 2.7.1.48
   ITP + Uridine -> H+ + IDP + UMP  (cytosol)
   Genes: WP_013173358.1